# Aminoacyl-tRNA biosynthesis - Candidatus Thiothrix anitrata
KEGG pathway tani00970
Organism: Candidatus Thiothrix anitrata (Prokaryotes > Bacteria > other Gammaproteobacteria > Thiothrix)
Projected from a reference pathway through KEGG orthologs, so not all of it need apply to this organism.
Class: Genetic Information Processing > Translation

[Reactions]
  L-Tyrosine => L-Tyrosyl-tRNA(Tyr). ATP + L-Tyrosine + tRNA(Tyr) <=> AMP + Diphosphate + L-Tyrosyl-tRNA(Tyr) (R02918, EC 6.1.1.1). Catalysed by tyrosyl-tRNA synthetase: J8380_17625, J8380_17675.
  L-Alanine => L-Alanyl-tRNA. ATP + L-Alanine + tRNA(Ala) <=> AMP + Diphosphate + L-Alanyl-tRNA (R03038, EC 6.1.1.7). Catalysed by alanyl-tRNA synthetase: J8380_05500, alaS (J8380_16930).
  L-Arginine => L-Arginyl-tRNA(Arg). ATP + L-Arginine + tRNA(Arg) <=> AMP + Diphosphate + L-Arginyl-tRNA(Arg) (R03646, EC 6.1.1.19). Catalysed by arginyl-tRNA synthetase: argS (J8380_15570), argS (J8380_15600).
  L-Asparaginyl-tRNA(Asn) => L-Aspartyl-tRNA(Asn). L-Asparaginyl-tRNA(Asn) + L-Glutamate + Orthophosphate + ADP <=> L-Aspartyl-tRNA(Asn) + L-Glutamine + ATP + H2O (R04212, EC 6.3.5.6). Catalysed by aspartyl-tRNA(Asn)/glutamyl-tRNA(Gln) amidotransferase subunit A: gatA (J8380_03090); aspartyl-tRNA(Asn)/glutamyl-tRNA(Gln) amidotransferase subunit B: gatB (J8380_03095); aspartyl-tRNA(Asn)/glutamyl-tRNA(Gln) amidotransferase subunit C: gatC (J8380_03100).
  L-Cysteine => L-Cysteinyl-tRNA(Cys). ATP + L-Cysteine + tRNA(Cys) <=> AMP + Diphosphate + L-Cysteinyl-tRNA(Cys) (R03650, EC 6.1.1.16). Catalysed by cysteinyl-tRNA synthetase: cysS (J8380_10190).
  L-Glutamine => Glutaminyl-tRNA. ATP + L-Glutamine + tRNA(Gln) <=> AMP + Diphosphate + Glutaminyl-tRNA (R03652, EC 6.1.1.18). Catalysed by glutaminyl-tRNA synthetase: J8380_16470.
  Glutaminyl-tRNA => L-Glutamyl-tRNA(Gln). Glutaminyl-tRNA + L-Glutamate + Orthophosphate + ADP <=> L-Glutamyl-tRNA(Gln) + L-Glutamine + ATP + H2O (R03905, EC 6.3.5.7). Catalysed by aspartyl-tRNA(Asn)/glutamyl-tRNA(Gln) amidotransferase subunit A: gatA; aspartyl-tRNA(Asn)/glutamyl-tRNA(Gln) amidotransferase subunit B: gatB; aspartyl-tRNA(Asn)/glutamyl-tRNA(Gln) amidotransferase subunit C: gatC.
  Glycine => Glycyl-tRNA(Gly). ATP + Glycine + tRNA(Gly) <=> AMP + Diphosphate + Glycyl-tRNA(Gly) (R03654, EC 6.1.1.14). Catalysed by glycyl-tRNA synthetase alpha chain: glyQ (J8380_02435); glycyl-tRNA synthetase beta chain: J8380_02440.
  L-Histidine => L-Histidyl-tRNA(His). ATP + L-Histidine + tRNA(His) <=> AMP + Diphosphate + L-Histidyl-tRNA(His) (R03655, EC 6.1.1.21). Catalysed by histidyl-tRNA synthetase: hisS (J8380_14375).
  L-Isoleucine => L-Isoleucyl-tRNA(Ile). ATP + L-Isoleucine + tRNA(Ile) <=> AMP + Diphosphate + L-Isoleucyl-tRNA(Ile) (R03656, EC 6.1.1.5). Catalysed by isoleucyl-tRNA synthetase: ileS (J8380_07880).
  L-Leucine => L-Leucyl-tRNA. ATP + L-Leucine + tRNA(Leu) <=> AMP + Diphosphate + L-Leucyl-tRNA (R03657, EC 6.1.1.4). Catalysed by leucyl-tRNA synthetase: J8380_11570.
  L-Lysine => L-Lysyl-tRNA. ATP + L-Lysine + tRNA(Lys) <=> AMP + Diphosphate + L-Lysyl-tRNA (R03658, EC 6.1.1.6). Catalysed by lysyl-tRNA synthetase, class II: lysS (J8380_01510).
  L-Methionine => L-Methionyl-tRNA. ATP + L-Methionine + tRNA(Met) <=> AMP + Diphosphate + L-Methionyl-tRNA (R03659, EC 6.1.1.10). Catalysed by methionyl-tRNA synthetase: metG (J8380_14560).
  L-Methionyl-tRNA + 10-Formyltetrahydrofolate <=> Tetrahydrofolate + N-Formylmethionyl-tRNA (R03940, EC 2.1.2.9). Catalysed by methionyl-tRNA formyltransferase: fmt (J8380_05940).
  L-Phenylalanine => L-Phenylalanyl-tRNA(Phe). ATP + L-Phenylalanine + tRNA(Phe) <=> AMP + Diphosphate + L-Phenylalanyl-tRNA(Phe) (R03660, EC 6.1.1.20). Catalysed by phenylalanyl-tRNA synthetase alpha chain: pheS (J8380_14190); phenylalanyl-tRNA synthetase beta chain: pheT (J8380_14185).
  L-Proline => L-Prolyl-tRNA(Pro). ATP + L-Proline + tRNA(Pro) <=> AMP + Diphosphate + L-Prolyl-tRNA(Pro) (R03661, EC 6.1.1.15). Catalysed by prolyl-tRNA synthetase: J8380_14930.
  L-Serine => L-Seryl-tRNA(Ser). ATP + L-Serine + tRNA(Ser) <=> AMP + Diphosphate + L-Seryl-tRNA(Ser) (R03662, EC 6.1.1.11). Catalysed by seryl-tRNA synthetase: serS (J8380_14255).
  L-Threonine => L-Threonyl-tRNA(Thr). ATP + L-Threonine + tRNA(Thr) <=> AMP + Diphosphate + L-Threonyl-tRNA(Thr) (R03663, EC 6.1.1.3). Catalysed by threonyl-tRNA synthetase: thrS (J8380_14210).
  L-Tryptophan => L-Tryptophanyl-tRNA(Trp). ATP + L-Tryptophan + tRNA(Trp) <=> AMP + Diphosphate + L-Tryptophanyl-tRNA(Trp) (R03664, EC 6.1.1.2). Catalysed by tryptophanyl-tRNA synthetase: J8380_10445.
  L-Valine => L-Valyl-tRNA(Val). ATP + L-Valine + tRNA(Val) <=> AMP + Diphosphate + L-Valyl-tRNA(Val) (R03665, EC 6.1.1.9). Catalysed by valyl-tRNA synthetase: J8380_16660.
  L-Aspartate => L-Aspartyl-tRNA(Asp). tRNA(Asp) + L-Aspartate + ATP <=> L-Aspartyl-tRNA(Asp) + Diphosphate + AMP (R05577, EC 6.1.1.12). Catalysed by aspartyl-tRNA synthetase: aspS (J8380_13260).
  L-Glutamate => L-Glutamyl-tRNA(Glu). tRNA(Glu) + L-Glutamate + ATP <=> L-Glutamyl-tRNA(Glu) + Diphosphate + AMP (R05578, EC 6.1.1.17). Catalysed by glutamyl-tRNA synthetase: gltX (J8380_16535).
  L-Serine => L-Seryl-tRNA(Sec). ATP + L-Serine + tRNA(Sec) <=> AMP + Diphosphate + L-Seryl-tRNA(Sec) (R08218, EC 6.1.1.11). Catalysed by seryl-tRNA synthetase: serS.

[Other genes on the map]
  J8380_02735: tRNA-Ala [K14218]
  J8380_17610: tRNA-Ala [K14218]
  J8380_16525: tRNA-Ala [K14218]
  J8380_16910: tRNA-Arg [K14219]
  J8380_06890: tRNA-Arg [K14219]
  J8380_17555: tRNA-Arg [K14219]
  J8380_07175: tRNA-Asn [K14220]
  J8380_17505: tRNA-Asp [K14221]
  J8380_17510: tRNA-Asp [K14221]
  J8380_13845: tRNA-Gln [K14223]
  J8380_13850: tRNA-Gln [K14223]
  J8380_16515: tRNA-Glu [K14224]
  J8380_16520: tRNA-Glu [K14224]
  J8380_08245: tRNA-Gly [K14225]
  J8380_12500: tRNA-Gly [K14225]
  J8380_12505: tRNA-Gly [K14225]
  J8380_07370: tRNA-Gly [K14225]
  J8380_17550: tRNA-His [K14226]
  J8380_02740: tRNA-Ile [K14227]
  J8380_17615: tRNA-Ile [K14227]
  J8380_09980: tRNA-Leu [K14228]
  J8380_15530: tRNA-Leu [K14228]
  J8380_17545: tRNA-Leu [K14228]
  J8380_10060: tRNA-Met [K14230]
  J8380_13780: tRNA-Met [K14230]
  J8380_01875: tRNA-Phe [K14231]
  J8380_14170: tRNA-Pro [K14232]
  J8380_16915: tRNA-Ser [K14233]
  J8380_08835: tRNA-Thr [K14234]
  J8380_07385: tRNA-Trp [K14235]
  J8380_07365: tRNA-Tyr [K14236]
  J8380_17515: tRNA-Val [K14237]
  J8380_14215: tRNA-Val [K14237]
